Propanoyl-CoA degradation in Pseudogemmobacter humi

Class: Metabolic intermediate metabolism. Proteins placed by automatic annotation (unreviewed entries).

Sub-pathway: succinyl-CoA from propanoyl-CoA
Step 1 of 3: propionyl-CoA carboxylase (EC 6.4.1.3). Genes: accA1_2 (XINFAN_03423, A0A3P5XDA5)
  propanoyl-CoA + hydrogencarbonate + ATP = (S)-methylmalonyl-CoA + ADP + phosphate + H(+) [RHEA:23720]
